L-leucine degradation in Castanea mollissima

Class: Amino-acid degradation. Proteins placed by automatic annotation (unreviewed entries).

Sub-pathway: (S)-3-hydroxy-3-methylglutaryl-CoA from 3-isovaleryl-CoA
Step 2 of 3: methylcrotonoyl-CoA carboxylase (EC 6.4.1.4). Genes: CMV_010412 (A0A8J4VLX0)
  3-methylbut-2-enoyl-CoA + hydrogencarbonate + ATP = 3-methyl-(2E)-glutaconyl-CoA + ADP + phosphate + H(+) [RHEA:13589]
